EMBL GEMs Cryobacterium arcticum PAMC 27867: genome-scale metabolic model of Cryobacterium arcticum PAMC 27867
Built automatically with CarveMe from the RefSeq genome (Machado et al. 2018, PMID 30192979).

The model has 1443 reactions, 1010 metabolites and 821 genes. Metabolites by compartment: cytosol 716, extracellular space 166, periplasm 128.
The model file names no subsystems; reactions are grouped by the subsystem or pathway that their identifiers have in BiGG, VMH, KEGG or MetaCyc, so a group may be only a fragment of its pathway.

Subsystems (reactions, genes):
- Exchange and demand reactions: 166, 0
- Transport: 106, 114
- Cofactor and Prosthetic Group Biosynthesis: 101, 93
- Transport, Inner Membrane: 99, 83
- Cell Envelope Biosynthesis: 90, 40
- Nucleotide Salvage Pathway: 90, 61
- Alternate Carbon Metabolism: 85, 82
- Glycerophospholipid metabolism: 52, 12
- Membrane Lipid Metabolism: 44, 11
- Transport, Outer Membrane Porin: 40, 1
- Transport, extracellular: 34, 27
- Inorganic Ion Transport and Metabolism: 34, 23
- Arginine and proline metabolism: 30, 27
- Glycolysis / Gluconeogenesis: 25, 39
- Methionine Metabolism: 22, 15
- Purine and Pyrimidine Biosynthesis: 21, 25
- Valine, leucine, and isoleucine metabolism: 19, 14
- Tyrosine, Tryptophan, and Phenylalanine Metabolism: 19, 21
- Reactions with no subsystem: 18, 10
- Oxidative Phosphorylation: 16, 24
- Histidine metabolism: 15, 13
- Citric Acid Cycle: 13, 18
- Threonine and Lysine Metabolism: 13, 18
- Cysteine Metabolism: 12, 15
- Pyruvate metabolism: 11, 12
- Pentose phosphate pathway: 11, 12
- Glycine and Serine Metabolism: 10, 10
- Folate Metabolism: 10, 8
- Transport, Outer Membrane: 9, 1
- Carbohydrates and related molecules: 9, 4
- PHAs Metabolism: 8, 1
- 4 hydroxyphenylacetate catabolism: 7, 4
- Aromatic Compounds Degradation, B Ketoadipate pathway: 6, 2
- Lysine metabolism: 6, 5
- Phosphate and sulfur: 6, 1
- Xylan Metabolism: 6, 3
- Anaplerotic Reactions: 6, 6
- Amino acids and related molecules: 5, 5
- Murein Recycling: 5, 2
- Sulfur metabolism: 5, 4
- Nitrogen metabolism: 5, 4
- Pyrimidine metabolism: 5, 3
- Polyprenyl Metabolism: 5, 2
- Fatty Acid Metabolism: 5, 1
- Murein Biosynthesis: 5, 4
- Nucleotide Metabolism: 4, 4
- Amino Acid Metabolism: 4, 7
- Alanine and Aspartate Metabolism: 4, 7
- Central Metabolism: 4, 5
- Galactose metabolism: 4, 2
- Glutamate metabolism: 4, 6
- Lipopolysaccharide Biosynthesis / Recycling: 4, 0
- Fatty Acid Degradation: 3, 3
- Vitamins and Cofactor Biosynthesis: 3, 3
- Butanoate metabolism: 3, 3
- TCA cycle: 3, 6
- Glycerolipid metabolism: 3, 4
- Redox Metabolism: 3, 4
- Starch and sucrose metabolism: 3, 5
- Fatty acid activation: 3, 3
- Fructose and mannose metabolism: 3, 1
- Glycine, serine, alanine, and threonine metabolism: 3, 2
- Mannan Metabolism: 3, 1
- Glycolysis: 2, 2
- Propanoate metabolism: 2, 4
- Methylglyoxal Metabolism: 2, 6
- Folate biosynthesis: 2, 1
- Riboflavin metabolism: 2, 2
- Glucan Metabolism: 2, 2
- Glyoxylate and dicarboxylate metabolism: 2, 2
- Energy Metabolism: 2, 1
- Channel-type facilitator: 2, 5
- Sugar Metabolism: 2, 2
- Biomass and maintenance functions: 2, 4
- Gluconeogenesis: 2, 3
- Respiration: 2, 2
- Cofactor Metabolism: 2, 2
- Benzoate degradation: 1, 1
- Urea cycle and metabolism of amino groups: 1, 1
- Aminosugars metabolism: 1, 1
- Carbohydrate Metabolism: 1, 2
- Pyruvate Met: 1, 1
- IMP Biosynthesis: 1, 2
- Ubiquinone Biosynthesis: 1, 1
- Starch metabolism: 1, 1
- Urea cycle/amino group metabolism: 1, 1
- Cellulose Metabolism: 1, 1
- Alternate Carbon and Nitrogen source, Amines and Polyamines Metabolism: 1, 1
- UTP/CTP de novo Synthesis: 1, 1
- Valine, leucine and isoleucine degradation: 1, 0
- Fatty acid synthesis: 1, 0
- Methane metabolism: 1, 2
- Membrane bioenergetics: 1, 1
- Putative Transporters: 1, 0
- Glycine, serine and threonine metabolism: 1, 1
- One carbon pool by folate: 1, 2
- Glyoxylate Metabolism: 1, 1
- Glycogen Metabolism: 1, 1
- Glutathione metabolism: 1, 2
- Tyrosine metabolism: 1, 1
- ICIT transport: 1, 1
- Laminarine Metabolism: 1, 2
- Photosynthesis: 1, 1
- Inositol phosphate metabolism: 1, 0
- 1 2 Propanediol Catabolism: 1, 1
- Inositol Metabolism: 1, 1
- Nicotinate and nicotinamide metabolism: 1, 1
- Purine metabolism: 1, 1
- Other: 1, 0
- Photorespiration/Glyoxylate Degredation: 1, 0
- Aromatic Acid Breakdown: 1, 1
- CoA Biosynthesis: 1, 1
- Vitamin B6 metabolism: 1, 1
- Pyridoxine Metabolism: 1, 1
- Raffinose Metabolism: 1, 1
- Alternate Carbon source: 1, 1
- Secondary transporters: 1, 1
- Glycogen and sucrose metabolism: 1, 1
- Oxidoreduction of electron transfer metabolites: 1, 1
- Cofactor and Prosthetic Group Metabolism: 1, 5
- Tryptophan metabolism: 1, 3
- Nucleotides and nucleic acids: 1, 0

Biomass reaction Biomass reaction: 0.000215957 10-Formyltetrahydrofolate + 0.497466 L-Alanine + 0.000215957 S-Adenosyl-L-methionine + 0.286451 L-Arginine + 0.233442 L-Asparagine + 0.233442 L-Aspartate + 52.4155 ATP + 0.00504062 Calcium + 0.00504062 Chloride + 0.000557809 Coenzyme A + 9.68419e-05 Co2+ + 0.129292 CTP + 0.000686609 Cu2+ + 0.0886878 L-Cysteine + 0.0253397 DATP + 0.0261638 DCTP + 0.0261638 DGTP + 0.0253397 DTTP + 0.000215957 Flavin adenine dinucleotide oxidized + 0.00650293 Fe2+ + 0.00756142 Fe3+ + 0.254849 L-Glutamine + 0.254849 L-Glutamate + 0.59329 Glycine + 0.208303 GTP + 47.0666 H2O + 0.0917461 L-Histidine + 0.281354 L-Isoleucine + 0.189029 Potassium + 0.436303 L-Leucine + 0.332324 L-Lysine + 0.148832 L-Methionine + 0.00840103 Magnesium + 0.000215957 5,10-Methylenetetrahydrofolate + 0.000669178 Mn2+ + 9.68419e-05 Menaquinol 8 + 0.00177318 Nicotinamide adenine dinucleotide + 0.000432883 Nicotinamide adenine dinucleotide phosphate + 0.179414 L-Phenylalanine + 0.214074 L-Proline + 0.000215957 Pyridoxal 5'-phosphate + 0.000215957 Riboflavin + 0.208977 L-Serine + 0.004201 Sulfate + 0.000215957 5,6,7,8-Tetrahydrofolate + 0.000215957 Thiamine diphosphate + 0.245675 L-Threonine + 0.0550478 L-Tryptophan + 0.133541 L-Tyrosine + 0.0968419 Undecaprenyl-diphospho-N-acetylmuramoyl-(N-acetylglucosamine)-L-ala-D-glu-meso-2,6-diaminopimeloyl-D-ala-D-ala + 0.139553 UTP + 0.409798 L-Valine + 0.000330231 Zinc => 52.2462 ADP + 52.2462 H+ + 52.242 Phosphate + 0.749462 Diphosphate